Taurine and hypotaurine metabolism - Aeribacillus pallidus
KEGG pathway apak00430
Organism: Aeribacillus pallidus (Prokaryotes > Bacteria > Bacilli > Aeribacillus)
Derived from the reference map by orthology, which does not show that the pathway is active here.
Only part of this genome's gene assignments is listed here.
Class: Metabolism > Metabolism of other amino acids

Phosphate acetyltransferase-acetate kinase pathway, acetyl-CoA => acetate (module M00579, complete in this genome)
1. Acetyl-CoA <=> Acetyl phosphate. Acetyl-CoA + Orthophosphate <=> CoA + Acetyl phosphate (R00230, EC 2.3.1.8). Catalysed by phosphate acetyltransferase: AP3564_04140.
2. Acetyl phosphate <=> Acetate. ATP + Acetate <=> ADP + Acetyl phosphate (R00315, EC 2.7.2.1). Catalysed by acetate kinase: AP3564_19470.

Further reactions
* Sulfoacetaldehyde => 2-Hydroxyethanesulfonate. 2-Hydroxyethanesulfonate + NAD+ <=> Sulfoacetaldehyde + NADH + H+ (R13009, EC 1.1.1.433). Catalysed by sulfoacetaldehyde reductase (NADH): AP3564_07955.
* L-Glutamate => 2-Oxoglutarate. L-Glutamate + NAD+ + H2O <=> 2-Oxoglutarate + Ammonia + NADH + H+ (R00243, EC 1.4.1.2). Catalysed by glutamate dehydrogenase: AP3564_17320.
* Taurine => 5-L-Glutamyl-taurine. (5-L-Glutamyl)-peptide + Taurine <=> Peptide + 5-L-Glutamyl-taurine (R01687, EC 2.3.2.2). Catalysed by gamma-glutamyltranspeptidase / glutathione hydrolase: AP3564_15300.
* L-Alanine <=> Pyruvate. L-Alanine + NAD+ + H2O <=> Pyruvate + Ammonia + NADH + H+ (R00396, EC 1.4.1.1). Catalysed by alanine dehydrogenase: AP3564_01105, AP3564_09135.

Modules complete in this genome
* Phosphate acetyltransferase-acetate kinase pathway, acetyl-CoA => acetate (M00579)
